Organism: Brooklawnia sp. SH051, genome GCF_030297015.1 (Actinomycetota); 5 of 8 orthologous groups of one pathway present.

- CysN, Sulfate adenylyltransferase large subunit (COG2895; EC 2.7.7.4): QUE25_RS05440 (WP_286268132.1, 440 aa)
  sulfate + ATP + H(+) = adenosine 5'-phosphosulfate + diphosphate
- CysH, Phosphoadenylyl sulfate (PAPS) reductase (COG0175; EC 1.8.4.8): QUE25_RS05430 (WP_286268130.1, 239 aa), QUE25_RS05435 (WP_286268131.1, 297 aa)
  [thioredoxin]-disulfide + sulfite + adenosine 3',5'-bisphosphate + 2 H(+) = [thioredoxin]-dithiol + 3'-phosphoadenylyl sulfate
- CysI, Sulfite reductase beta subunit (hemoprotein) (COG0155; EC 1.8.1.2): QUE25_RS05425 (WP_286268129.1, 559 aa)
  hydrogen sulfide + 3 NADP(+) + 3 H2O = sulfite + 3 NADPH + 4 H(+)
- CysE, Serine acetyltransferase (COG1045; EC 2.3.1.30): QUE25_RS11255 (WP_286265025.1, 184 aa), QUE25_RS12610 (WP_286265540.1, 260 aa)
  L-serine + acetyl-CoA = O-acetyl-L-serine + CoA
- CysK, Cysteine synthase (COG0031; EC 2.5.1.47): QUE25_RS02010 (WP_286267082.1, 155 aa), QUE25_RS10490 (WP_286264760.1, 310 aa)
  O-acetyl-L-serine + hydrogen sulfide = L-cysteine + acetate
Not found in this genome: MET3 (COG2046), CysC (COG0529), CysJ (COG0369)

Pathway or system: Cysteine biosynthesis.
